Protein modification > acetylation
Cardamine hirsuta, MapMan bin assignment (PLAZA 5.0)

Identifier: 18.2
Parent bin: Protein modification
Child terms with annotated genes: Protein modification > acetylation > NatA N-terminal acetylase complex (2); Protein modification > acetylation > NatB N-terminal acetylase complex (2); Protein modification > acetylation > NatC N-terminal acetylase complex (2); Protein modification > acetylation > N-terminal acetylase (NatD) (1); Protein modification > acetylation > N-terminal acetylase (NatE) (1); Protein modification > acetylation > N-terminal acetylase (NAA70) (1); Protein modification > acetylation > N-terminal acetylase (NAA60) (1)

Protein modification > acetylation > NatA N-terminal acetylase complex (2):
CARHR074830, CARHR199660

Protein modification > acetylation > NatB N-terminal acetylase complex (2):
CARHR002490, CARHR272270

Protein modification > acetylation > NatC N-terminal acetylase complex (2):
- CARHR132720
- CARHR104890

Protein modification > acetylation > N-terminal acetylase (NatD) (1):
- CARHR018920

Protein modification > acetylation > N-terminal acetylase (NatE) (1):
CARHR201920

Protein modification > acetylation > N-terminal acetylase (NAA70) (1):
- CARHR133780

Protein modification > acetylation > N-terminal acetylase (NAA60) (1):
- CARHR196360
